Peptidoglycan biosynthesis in Flavobacterium cheongpyeongense

Class: Cell wall biogenesis. Proteins placed by automatic annotation (unreviewed entries).

Member: D-alanine--D-alanine ligase (EC 6.3.2.4). Genes: ddl (DMB65_20580, A0A2V4BIY1)
  2 D-alanine + ATP = D-alanyl-D-alanine + ADP + phosphate + H(+) [RHEA:11224]
Member: UDP-N-acetylmuramate dehydrogenase (EC 1.3.1.98). Genes: murB (DMB65_15135, A0A2V4BLL4)
  UDP-N-acetyl-alpha-D-muramate + NADP(+) = UDP-N-acetyl-3-O-(1-carboxyvinyl)-alpha-D-glucosamine + NADPH + H(+) [RHEA:12248]
Member: glutamate racemase (EC 5.1.1.3). Genes: murI (DMB65_17590, A0A2V4BNA4)
  L-glutamate = D-glutamate [RHEA:12813]
Member: UDP-N-acetylmuramoyl-L-alanine--D-glutamate ligase (EC 6.3.2.9). Genes: murD (DMB65_09040, A0A2V4BTR4)
  UDP-N-acetyl-alpha-D-muramoyl-L-alanine + D-glutamate + ATP = UDP-N-acetyl-alpha-D-muramoyl-L-alanyl-D-glutamate + ADP + phosphate + H(+) [RHEA:16429]
Member: UDP-N-acetylglucosamine 1-carboxyvinyltransferase (EC 2.5.1.7). Genes: murA (DMB65_15435, A0A2V4BLS8)
  phosphoenolpyruvate + UDP-N-acetyl-alpha-D-glucosamine = UDP-N-acetyl-3-O-(1-carboxyvinyl)-alpha-D-glucosamine + phosphate [RHEA:18681]
Member: UDP-N-acetylmuramate--L-alanine ligase (EC 6.3.2.8). Genes: murC (DMB65_09055, A0A2V4BTC8)
  UDP-N-acetyl-alpha-D-muramate + L-alanine + ATP = UDP-N-acetyl-alpha-D-muramoyl-L-alanine + ADP + phosphate + H(+) [RHEA:23372]
Member: UDP-N-acetylmuramoyl-L-alanyl-D-glutamate--2,6-diaminopimelate ligase (EC 6.3.2.13). Genes: murE (DMB65_09030, A0A2V4BPZ8)
  UDP-N-acetyl-alpha-D-muramoyl-L-alanyl-D-glutamate + meso-2,6-diaminopimelate + ATP = UDP-N-acetyl-alpha-D-muramoyl-L-alanyl-gamma-D-glutamyl-meso-2,6-diaminopimelate + ADP + phosphate + H(+) [RHEA:23676]
Member: peptidoglycan glycosyltransferase (EC 2.4.99.28). Genes: mtgA (DMB65_14175, A0A2V4BN78)
  [GlcNAc-(1->4)-Mur2Ac(oyl-L-Ala-gamma-D-Glu-L-Lys-D-Ala-D-Ala)](n)-di-trans,octa-cis-undecaprenyl diphosphate + beta-D-GlcNAc-(1->4)-Mur2Ac(oyl-L-Ala-gamma-D-Glu-L-Lys-D-Ala-D-Ala)-di-trans,octa-cis-undecaprenyl diphosphate = [GlcNAc-(1->4)-Mur2Ac(oyl-L-Ala-gamma-D-Glu-L-Lys-D-Ala-D-Ala)](n+1)-di-trans,octa-cis-undecaprenyl diphosphate + di-trans,octa-cis-undecaprenyl diphosphate + H(+) [RHEA:23708]
Member: UDP-N-acetylmuramoyl-tripeptide--D-alanyl-D-alanine ligase (EC 6.3.2.10). Genes: murF (DMB65_21570, A0A2V4BL22)
  D-alanyl-D-alanine + UDP-N-acetyl-alpha-D-muramoyl-L-alanyl-gamma-D-glutamyl-meso-2,6-diaminopimelate + ATP = UDP-N-acetyl-alpha-D-muramoyl-L-alanyl-gamma-D-glutamyl-meso-2,6-diaminopimeloyl-D-alanyl-D-alanine + ADP + phosphate + H(+) [RHEA:28374]
Member: phospho-N-acetylmuramoyl-pentapeptide-transferase (EC 2.7.8.13). Genes: mraY (DMB65_09035, A0A2V4BQ24)
  UDP-N-acetyl-alpha-D-muramoyl-L-alanyl-gamma-D-glutamyl-meso-2,6-diaminopimeloyl-D-alanyl-D-alanine + di-trans,octa-cis-undecaprenyl phosphate = di-trans,octa-cis-undecaprenyl diphospho-N-acetyl-alpha-D-muramoyl-L-alanyl-D-glutamyl-meso-2,6-diaminopimeloyl-D-alanyl-D-alanine + UMP [RHEA:28386]
Member: undecaprenyldiphospho-muramoylpentapeptide beta-N-acetylglucosaminyltransferase (EC 2.4.1.227). Genes: murG (DMB65_09050, A0A2V4BRB4)
  di-trans,octa-cis-undecaprenyl diphospho-N-acetyl-alpha-D-muramoyl-L-alanyl-D-glutamyl-meso-2,6-diaminopimeloyl-D-alanyl-D-alanine + UDP-N-acetyl-alpha-D-glucosamine = di-trans,octa-cis-undecaprenyl diphospho-[N-acetyl-alpha-D-glucosaminyl-(1->4)]-N-acetyl-alpha-D-muramoyl-L-alanyl-D-glutamyl-meso-2,6-diaminopimeloyl-D-alanyl-D-alanine + UDP + H(+) [RHEA:31227]
Other members. Genes: DMB65_20295 (A0A2V4BJ66), DMB65_06840 (A0A2V4BSP3), DMB65_08865 (A0A2V4BTP0), DMB65_00745 (A0A2V4BVC9)
